Organism: Medicago truncatula
Source: MapMan bin assignment (PLAZA 5.0)

Component (1):
Medtr3g005810

Component (1):
Medtr1g088720

MapMan bin: DNA damage response > mismatch repair (MMR) > MLH1-PMS1 heterodimer
Identifier: 14.7.2
Parent bin: DNA damage response > mismatch repair (MMR)
Child terms with annotated genes: DNA damage response > mismatch repair (MMR) > MLH1-PMS1 heterodimer > component MLH1 (1); DNA damage response > mismatch repair (MMR) > MLH1-PMS1 heterodimer > component PMS1 (1)
